Organism: Neopipo cinnamomea. Proteins placed by automatic annotation (unreviewed entries).

Sub-pathway: isopentenyl diphosphate from (R)-mevalonate
Step 1 of 3: mevalonate kinase (EC 2.7.1.36). Genes: Mvk (NEOCIN_R11811, A0A7K4QDY8)
  (R)-mevalonate + ATP = (R)-5-phosphomevalonate + ADP + H(+) [RHEA:17065]

Not placed at a step:
Other members. Genes: Pmvk (NEOCIN_R11673, A0A7K4R8X6)

Pathway: isopentenyl diphosphate biosynthesis via mevalonate pathway (isoprenoid biosynthesis) in Neopipo cinnamomea.
